Pathway: Ribosome - Rhodoferax koreensis
KEGG pathway rhy03010
Organism: Rhodoferax koreensis (Prokaryotes > Bacteria > Betaproteobacteria > Rhodoferax)
The steps and any description are KEGG's general ones. This genome's genes are matched to them by orthology.
Class: Genetic Information Processing > Translation

Genes:
- rrf (RD110_00560): 5S ribosomal RNA [K01985]
- RD110_08515: 50S ribosomal protein L20 [K02887]
- RD110_01940: 50S ribosomal protein L22 [K02890]
- RD110_20855: 50S ribosomal protein L25/general stress protein Ctc [K02897]
- RD110_01955: 50S ribosomal protein L29 [K02904]
- RD110_02425: 50S ribosomal protein L30 [K02907]
- RD110_09135: 50S ribosomal protein L33 [K02913]
- RD110_21070: 30S ribosomal protein S18 [K02963]
- RD110_01935: 30S ribosomal protein S19 [K02965]
- RD110_09885: 30S ribosomal protein S21 [K02970]
